Gluconeogenesis in Schumannella soli

Class: Carbohydrate biosynthesis. Proteins placed by automatic annotation (unreviewed entries).

Member: phosphoenolpyruvate carboxykinase (GTP) (EC 4.1.1.32). Genes: pckG (FJ657_08970, A0A506Y251)
  oxaloacetate + GTP = phosphoenolpyruvate + GDP + CO2 [RHEA:10388]
Member: fructose-bisphosphatase (EC 3.1.3.11). Genes: glpX (FJ657_07990, A0A506Y3P7)
  beta-D-fructose 1,6-bisphosphate + H2O = beta-D-fructose 6-phosphate + phosphate [RHEA:11064]
Member: triose-phosphate isomerase (EC 5.3.1.1). Genes: FJ657_14925 (A0A506XZN1), tpiA (FJ657_10830, A0A506Y2K9)
  D-glyceraldehyde 3-phosphate = dihydroxyacetone phosphate [RHEA:18585]
Member: pyruvate carboxylase (EC 6.4.1.1). Genes: FJ657_11555 (A0A506XUL2)
  hydrogencarbonate + pyruvate + ATP = oxaloacetate + ADP + phosphate + H(+) [RHEA:20844]
